# Dstyk
Organism: Mus musculus (translated from human by orthology)
Identifier: Q6XUX1
Protein name: Dual serine/threonine and tyrosine protein kinase

Regulation collected from pathway and interaction resources:
Ar (Androgen receptor) regulates transcription of Dstyk [HTRIdb; PMID 20610535]
Trim28 (Transcription intermediary factor 1-beta) regulates transcription of Dstyk [PAZAR; PMID 17542650]